Organism: Carpinus fangiana
Source: MapMan bin assignment (PLAZA 5.0)

FLS2-BAK1 flagellin receptor complex (4):
Cfa011510 Cfa005583 Cfa000974 Cfa001470

Protein kinase (2):
Cfa001663, Cfa017585

MapMan bin: External stimuli response > pathogen > pattern-triggered immunity (PTI) network > bacterial elicitor response
Identifier: 26.9.1.1
Parent bin: External stimuli response > pathogen > pattern-triggered immunity (PTI) network
Child terms with annotated genes: External stimuli response > pathogen > pattern-triggered immunity (PTI) network > bacterial elicitor response > FLS2-BAK1 flagellin receptor complex (4); External stimuli response > pathogen > pattern-triggered immunity (PTI) network > bacterial elicitor response > protein kinase (PCRK) (2)
